Organism: Cryobacterium lactosi. Proteins placed by automatic annotation (unreviewed entries).

Member: glycerol-3-phosphate dehydrogenase [NAD(P)(+)] (EC 1.1.1.94); glycerol-3-phosphate dehydrogenase (NAD(+)) (EC 1.1.1.8). Genes: gpsA (E3T61_06855, A0A4R9BXJ5)
  sn-glycerol 3-phosphate + NAD(+) = dihydroxyacetone phosphate + NADH + H(+) [RHEA:11092]
  sn-glycerol 3-phosphate + NADP(+) = dihydroxyacetone phosphate + NADPH + H(+) [RHEA:11096]

Pathway: glycerophospholipid metabolism (membrane lipid metabolism) in Cryobacterium lactosi.
